EMBL GEMs Metallibacterium scheffleri DKE6: Methionine Metabolism
Organism: Metallibacterium scheffleri DKE6
19 reactions and 14 genes.
The model file names no subsystems; reactions are grouped by the subsystem or pathway that their identifiers have in BiGG, VMH, KEGG or MetaCyc, so a group may be only a fragment of its pathway.

- Acetyl-CoA + L-Homoserine <-> Coenzyme A + O Acetyl L homoserine in the cytosol. Homoserine O trans acetylase (EC 2.3.1.31), encoded by WP_081126684.1.
- Hydrogen sulfide + O Acetyl L homoserine -> Acetate + H+ + L-Homocysteine in the cytosol. O acetylhomoserine  thiol  lyase (EC 2.5.1.49), encoded by WP_081126716.1.
- S-Adenosyl-L-homocysteine + H2O <-> Adenosine + L-Homocysteine in the cytosol. Adenosylhomocysteinase (EC 3.3.1.1), encoded by WP_081126787.1.
- L-Homocysteine + L-Serine -> L-Cystathionine + H2O in the cytosol. Cystathionine beta synthase (EC 4.2.1.22), encoded by WP_081126698.1.
- L-Cystathionine + H2O -> 2-Oxobutanoate + L-Cysteine + Ammonium in the cytosol. Cystathionine g lyase (EC 4.4.1.1), encoded by WP_081126716.1.
- L-Cysteine + O Acetyl L homoserine -> Acetate + L-Cystathionine + H+ in the cytosol. Metb1 (EC 2.5.1.48), encoded by WP_081126716.1 or WP_081127491.1.
- L-Cysteine + O-Succinyl-L-homoserine -> L-Cystathionine + H+ + Succinate in the cytosol. O-succinylhomoserine lyase (L-cysteine) (EC 2.5.1.48), encoded by WP_081126716.1 or WP_081127491.1 or (WP_081126397.1 and WP_081126857.1).
- 5-Methyltetrahydrofolate + L-Homocysteine -> H+ + L-Methionine + 5,6,7,8-Tetrahydrofolate in the cytosol. Methionine synthase (EC 2.1.1.13), encoded by WP_081128762.1.
- ATP + H2O + L-Methionine -> S-Adenosyl-L-methionine + Phosphate + Diphosphate in the cytosol. Methionine adenosyltransferase (EC 2.5.1.6), encoded by WP_081129793.1.
- S-Adenosyl-L-methionine + Cytosine <-> S-Adenosyl-L-homocysteine + H+ + 5-Methylcytosine in the cytosol. Cytosine 5 methyltransferase (EC 2.1.1.37), no gene assigned.
- H2O + L-Methionine -> 2-Oxobutanoate + Ammonium + Methanethiol in the cytosol. Methionine g lyase (EC 4.4.1.11), encoded by WP_081127491.1.
- Hydrogen peroxide + L-Methionine -> H2O + L-Methionine Sulfoxide in the cytosol. Methionine oxidation (spontaneous), spontaneous (no gene).
- L-Methionine Sulfoxide + Reduced thioredoxin -> H2O + L-Methionine + Oxidized thioredoxin in the cytosol. L-methionine-S-oxide reductase (EC 1.8.4.14), encoded by (WP_081126429.1 and WP_081130049.1) or (WP_081126531.1 and WP_081130049.1) or (WP_081129723.1 and WP_081130049.1).
- Hydrogen peroxide + L-Methionine -> H2O + L-methionine-R-sulfoxide in the cytosol. Methionine oxidation 2 (spontaneous), spontaneous (no gene).
- L-methionine-R-sulfoxide + Reduced thioredoxin -> H2O + L-Methionine + Oxidized thioredoxin in the cytosol. L-methionine-R-sulfoxide reductase (EC 1.8.4.14), encoded by (WP_081126429.1 and WP_081129806.1) or (WP_081126531.1 and WP_081129806.1) or (WP_081129723.1 and WP_081129806.1).
- 5-Methyltetrahydrofolate + L-Homocysteine -> L-Methionine + 5,6,7,8-Tetrahydrofolate in the cytosol. METS (EC 2.1.1.13), encoded by WP_081128762.1.
- L-Homoserine + Succinyl-CoA -> Coenzyme A + O-Succinyl-L-homoserine in the cytosol. Homoserine O-succinyltransferase (EC 2.3.1.46), no gene assigned.
- Hydrogen sulfide + O-Succinyl-L-homoserine -> H+ + L-Homocysteine + Succinate in the cytosol. O-succinylhomoserine lyase (H2S) (EC 2.5.1.48), encoded by WP_081126716.1 or WP_081127491.1.
- H2O + O-Succinyl-L-homoserine -> 2-Oxobutanoate + H+ + Ammonium + Succinate in the cytosol. O succinylhomoserine lyase  elimination   reversible (EC 4.2.99.9), encoded by WP_081126716.1 or WP_081127491.1 or (WP_081126397.1 and WP_081126857.1).

Genes: WP_081126787.1, WP_081126716.1, WP_081126698.1, WP_081126684.1, WP_081129793.1, WP_081127491.1, WP_081128762.1, WP_081126429.1, WP_081130049.1, WP_081126531.1, WP_081129723.1, WP_081129806.1, WP_081126397.1, WP_081126857.1